Target: NCDN
Organism: Homo sapiens
Evidence: text mining, prediction, high-throughput screens or automatic expansion of pathway diagrams; not curated as such by hand
Identifier: Q9UBB6
Protein name: Neurochondrin

Text-mined or predicted regulation:
- Transcription factors without a cited paper, each regulates transcription of NCDN: CTCF, ETS1, HNF4A, TFAP2C [PAZAR, DoRothEA confidence D]; EGR1, FOS [ENCODE-proximal, PAZAR, DoRothEA confidence D]; IRF3 [ReMap, DoRothEA confidence D]; NFYA, SP1, YY1 [ENCODE-proximal]